Ubiquinone biosynthesis in Ectopseudomonas guguanensis

Class: Cofactor biosynthesis. Proteins placed by automatic annotation (unreviewed entries).

Member: chorismate lyase (EC 4.1.3.40). Genes: ubiC (SAMN05216213_104357, A0A1H0U4N4)
  chorismate = 4-hydroxybenzoate + pyruvate [RHEA:16505]
Member: 4-hydroxybenzoate polyprenyltransferase (EC 2.5.1.39). Genes: ubiA (SAMN05216213_104356, A0A1H0U526)
  all-trans-octaprenyl diphosphate + 4-hydroxybenzoate = 4-hydroxy-3-(all-trans-octaprenyl)benzoate + diphosphate [RHEA:27782]
Member: 2-methoxy-6-polyprenyl-1,4-benzoquinol methylase (EC 2.1.1.201); demethylmenaquinone methyltransferase (EC 2.1.1.163). Genes: ubiE (SAMN05216213_105191, A0A1H0V5F1)
  a 2-methoxy-6-(all-trans-polyprenyl)benzene-1,4-diol + S-adenosyl-L-methionine = a 5-methoxy-2-methyl-3-(all-trans-polyprenyl)benzene-1,4-diol + S-adenosyl-L-homocysteine + H(+) [RHEA:28286]
  a 2-demethylmenaquinol + S-adenosyl-L-methionine = a menaquinol + S-adenosyl-L-homocysteine + H(+) [RHEA:42640]
Member: 4-hydroxy-3-polyprenylbenzoate decarboxylase (EC 4.1.1.98). Genes: ubiD (SAMN05216213_117118, A0A1H0XHF7)
  a 4-hydroxy-3-(all-trans-polyprenyl)benzoate + H(+) = a 2-(all-trans-polyprenyl)phenol + CO2 [RHEA:41680]
Member: 3-demethylubiquinol 3-O-methyltransferase (EC 2.1.1.64); 2-polyprenyl-6-hydroxyphenol methylase (EC 2.1.1.222). Genes: ubiG (SAMN05216213_106220, A0A1H0W467)
  a 3-demethylubiquinol + S-adenosyl-L-methionine = a ubiquinol + S-adenosyl-L-homocysteine + H(+) [RHEA:44380]
  a 3-(all-trans-polyprenyl)benzene-1,2-diol + S-adenosyl-L-methionine = a 2-methoxy-6-(all-trans-polyprenyl)phenol + S-adenosyl-L-homocysteine + H(+) [RHEA:31411]
Member: 3-demethoxyubiquinol 3-hydroxylase (EC 1.14.99.60). Genes: coq7 (SAMN05216213_11815, A0A1H0XH25)
  a 5-methoxy-2-methyl-3-(all-trans-polyprenyl)benzene-1,4-diol + AH2 + O2 = a 3-demethylubiquinol + A + H2O [RHEA:50908]
Other members. Genes: SAMN05216213_10519 (A0A1H0UN91), SAMN05216213_10518 (A0A1H0UN95), ubiJ (SAMN05216213_105190, A0A1H0V4T0), ubiB (SAMN05216213_105189, A0A1H0V4V4), SAMN05216213_107139 (A0A1H0WK93), ubiK (SAMN05216213_11759, A0A1H0XGT3)
